Nitrate reduction (assimilation) in Gemmobacter lutimaris

Class: Nitrogen metabolism. Proteins placed by automatic annotation (unreviewed entries).

Other members. Genes: D2N39_18000 (A0A398BN95)
